Nitrogen metabolism - Kitasatospora cathayae
KEGG pathway kch00910
Organism: Kitasatospora cathayae (Prokaryotes > Bacteria > Actinomycetota > Kitasatospora)
Derived from the reference map by orthology, which does not show that the pathway is active here.
Only part of this genome's gene assignments is listed here.
Class: Metabolism > Energy metabolism

The biological process of the nitrogen cycle is a complex interplay among different microorganisms catalyzing different reactions, where nitrogen is found in various oxidation states ranging from +5 in nitrate to -3 in ammonia. The core nitrogen cycle involves four reduction pathways and two oxidation pathways. Nitrogen fixation is the process of reducing atmospheric molecular nitrogen to ammonia, a biologically useful reduced form incorporated into amino acids and other vital compounds. The ability of fixing atmospheric nitrogen by the nitrogenase enzyme complex is present in restricted prokaryotes (diazotrophs). The other reduction pathways are assimilatory nitrate reduction and dissimilatory nitrate reduction both for conversion to ammonia, and denitrification. Denitrification is a respiration in which nitrate or nitrite is reduced as a terminal electron acceptor under low oxygen or anoxic conditions, producing gaseous nitrogen compounds (N2, NO and N2O) to the atmosphere. The two oxidation pathways are nitrification and anaerobic ammonium oxidation (anammox). Nitrification is the oxidation of ammonia (NH3) with oxygen into nitrite followed by the oxidation of nitrite into nitrate. The first step is performed by ammonia-oxidizing microorganisms (e.g., Nitrosomonas and Nitrosococcus) and the second step by nitrite-oxidizing microorganisms (e.g., Nitrobacter). Anammox is a biochemical process of oxidizing ammonium (NH4+) into dinitrogen gas (N2) using nitrite as an electron acceptor. It occurs in the anammoxosome, a membrane bound compartment inside the cytoplasm, of anammox bacteria (e.g., Planctomycetes).

Dissimilatory nitrate reduction, nitrate => ammonia (module M00530, partly present):
Step 1: Nitrate <=> Nitrite. Nitrite + Acceptor + H2O <=> Nitrate + Reduced acceptor (R00798, EC 1.7.99.-). Catalysed by assimilatory nitrate reductase electron transfer subunit: O1G21_32215.
Step 2: Nitrite => Ammonia. Ammonia + 3 NAD+ + 2 H2O <=> Nitrite + 3 NADH + 3 H+ (R00787, EC 1.7.1.15). Catalysed by nitrite reductase (NADH) large subunit: nirB (O1G21_32220); nitrite reductase (NADH) small subunit: nirD (O1G21_32225).

Further reactions:
L-Glutamate <=> Ammonia. L-Glutamate + NAD+ + H2O <=> 2-Oxoglutarate + Ammonia + NADH + H+ (R00243, EC 1.4.1.2). Catalysed by glutamate dehydrogenase: O1G21_24050.
L-Glutamate <=> Ammonia. L-Glutamate + NADP+ + H2O <=> 2-Oxoglutarate + Ammonia + NADPH + H+ (R00248, EC 1.4.1.13). Catalysed by glutamate synthase (NADPH) large chain: gltB (O1G21_28260).
L-Glutamine => L-Glutamate. 2 L-Glutamate + NADP+ <=> L-Glutamine + 2-Oxoglutarate + NADPH + H+ (R00114, EC 1.4.1.13). Catalysed by glutamate synthase (NADPH) large chain: gltB.
